Protein glycosylation in Corynebacterium epidermidicanis

Class: Protein modification. Proteins placed by automatic annotation (unreviewed entries).

Other members. Genes: pmt (CEPID_04075, A0A0G3GT38)
